# Ras signaling pathway - Panthera leo (lion)
KEGG pathway plez04014
Organism: Panthera leo (lion) (Eukaryotes > Animals > Mammals > Carnivora)
Genes are placed on KEGG's reference pathway by orthology. The organism may not use every step.
Class: Environmental Information Processing > Signal transduction

Interactions and regulation (reference wiring, genes placed by orthology):
* Key: -> activation, -| inhibition, => induced expression, =| repressed expression, --- binding, -+- dissociation, ..> indirect effect, -/- lost interaction, ... state change.
* GDP --- HRAS group (HRAS, KRAS, NRAS, MRAS, RRAS, RRAS2)
* NF1 -> HRAS group
* HRAS group -> RASSF1; TIAM1; PIK3CA group (PIK3CA, PIK3CD, PIK3CB, PIK3R2, PIK3R1, 122226940 [PIK3R1_2_3]); AFDN; RAF1; RALGDS; RGL1; RGL2; 122201660 [PLCE]; RIN1; RALBP1
* HRAS group -| BRAP; RAPGEF5
* RASSF1 -> STK4; TIAM1
* STK4 --- STK4
* TIAM1 -> RAC1/RAC2/RAC3
* RAC1/RAC2/RAC3 -> PAK1 group (PAK1, PAK2, PAK5, PAK6); RHOA
* PIK3CA group -> RAC1/RAC2/RAC3
* PIK3CA group -> Phosphatidylinositol-3,4,5-trisphosphate
* Phosphatidylinositol-3,4,5-trisphosphate -> TIAM1; AKT2/AKT3/AKT1
* AKT2/AKT3/AKT1 -> CHUK/IKBKB
* AKT2/AKT3/AKT1 -| BAD; RALGAPA2/RALGAPA1/RALGAPB (phosphorylation)
* BAD -| BCL2L1
* CHUK/IKBKB -> NFKB1/RELA
* RALGAPA2/RALGAPA1/RALGAPB -| RALA/RALB
* RALA/RALB -> MAPK8/MAPK9/MAPK10; EXOC2; PLD2/PLD1; RALBP1
* EXOC2 -> TBK1
* TBK1 -> REL
* RALBP1 -> RAC1/RAC2/RAC3
* RGL2 -> RALA/RALB
* RGL1 -> RALA/RALB
* RALGDS -> RALA/RALB
* RAF1 -> MAP2K1/MAP2K2 (phosphorylation)
* MAP2K1/MAP2K2 -> MAPK1/MAPK3 (phosphorylation)
* MAPK1/MAPK3 -> PLA2G12B group (PLA2G12B, PLA2G1B, PLA2G3, PLA2G2C, PLA2G2D, PLA2G2F, PLA2G5, PLA2G4A, PLA2G4F, PLA2G4E, PLA2G4D, PLA2G6, 122229424 [PLA1A], 122209554 [PLA2G], 122228107 [PLA2G], 122200143 [PLA2G16]); ETS1/ETS2
* RAPGEF5 -> RAP1A/RAP1B
* BRAP -| KSR1/KSR2
* 122201660 [PLCE] -> Diacylglycerol; D-myo-Inositol 1,4,5-trisphosphate
* Diacylglycerol -> PRKCA/PRKCB/PRKCG
* RALBP1 -> ARF6
* ARF6 -> RAC1
* RIN1 -> ABL1/ABL2; RAB5A/RAB5B/RAB5C
* RASA1 group (RASA1, RASA2, RASA3, RASA4B, SYNGAP1, RASAL1, RASAL2, RASAL3) -> HRAS group
* EGF group (EGF, TGFA, FGF1, FGF2, FGF4, FGF3, FGF18, FGF8, FGF22, FGF9, FGF20, FGF17, FGF5, FGF7, FGF6, FGF10, FGF19, FGF21, FGF23, NGF, BDNF, NTF3, NTF4, INS, IGF1, IGF2, PDGFA, PDGFB, PDGFD, PDGFC, CSF1, KITLG, FLT3LG, VEGFA, VEGFB, PGF, VEGFC, HGF, ANGPT1, ANGPT2, ANGPT4, EFNA3, EFNA4, EFNA1, EFNA2, EFNA5) -> EGFR group (EGFR, FGFR1, FGFR2, FGFR3, FGFR4, NGFR, NTRK1, NTRK2, INSR, IGF1R, PDGFRA, PDGFRB, CSF1R, KIT, FLT3, FLT1, FLT4, KDR, MET, TEK, EPHA2)
* EGFR group -> SHC1 group (SHC1, SHC2, SHC3, SHC4)
* SHC1 group --- GRB2
* GRB2 --- GAB1/GAB2; PTPN11/122228097 [PTPN11]
* GRB2 -> SOS1/SOS2
* SOS1/SOS2 -> HRAS group
* HTR7 -> GNB1 group (GNB1, GNB2, GNB5, GNG3, GNG4, GNG7, GNG8, GNG10, GNG11, GNG14, GNG12, GNG13, GNGT1, GNGT2, 122201058 [GNG3])
* HTR7 -> 3',5'-Cyclic AMP; Calcium cation (indirect effect)
* 3',5'-Cyclic AMP -> PRKACA/PRKACB
* PRKACA/PRKACB -> RASGRF1/RASGRF2 (phosphorylation)
* RASGRF1/RASGRF2 -> HRAS group
* GNB1 group -> RASGRF1/RASGRF2
* Calcium cation -> CALM3 group (CALM3, CALM2, CALML4, CALM1, CALML6, 122216964 [CALM], 122223822 [CALM], 122225490 [CALM])
* CALM3 group -> RASGRF1/RASGRF2
* 122215969 [ZAP70] -> LAT
* LAT -> PLCG1/PLCG2
* PLCG1/PLCG2 -> Diacylglycerol
* Diacylglycerol -> RASGRP1 group (RASGRP1, RASGRP2, RASGRP3, RASGRP4) (indirect effect)
* RASGRP1 group -> HRAS group
* GTP --- HRAS group
* SHOC2 --- HRAS group; RAF1
* SOS1/SOS2 -> HRAS/KRAS/NRAS; MRAS
* MRAS -> PIK3CA group; AFDN; RAPGEF5
* HRAS/KRAS/NRAS -> TIAM1; PIK3CA group; AFDN; RAF1; BRAP; RALGDS; 122201660 [PLCE]; RIN1
* RASGRP1 group -> HRAS/KRAS/NRAS
* RASGRF1 -> HRAS/KRAS/NRAS; MRAS; RRAS
* RRAS -> PIK3CA group; RAF1; RALGDS; 122201660 [PLCE]; RALBP1

Genes:
* PIK3CA (122198690): phosphatidylinositol-4,5-bisphosphate 3-kinase catalytic subunit alpha/beta/delta [K00922; EC 2.7.1.153]
* PIK3CD (122227659): phosphatidylinositol-4,5-bisphosphate 3-kinase catalytic subunit alpha/beta/delta [K00922; EC 2.7.1.153]
* PIK3CB (122229483): phosphatidylinositol-4,5-bisphosphate 3-kinase catalytic subunit alpha/beta/delta [K00922; EC 2.7.1.153]
* PLA2G12B (122202156): secretory phospholipase A2 [K01047; EC 3.1.1.4]
* PLA2G1B (122203439): secretory phospholipase A2 [K01047; EC 3.1.1.4]
* PLA2G3 (122203940): secretory phospholipase A2 [K01047; EC 3.1.1.4]
* 122209554: secretory phospholipase A2 [K01047; EC 3.1.1.4]
* PLA2G2C (122227286): secretory phospholipase A2 [K01047; EC 3.1.1.4]
* PLA2G2D (122227475): secretory phospholipase A2 [K01047; EC 3.1.1.4]
* PLA2G2F (122227590): secretory phospholipase A2 [K01047; EC 3.1.1.4]
* 122228107: secretory phospholipase A2 [K01047; EC 3.1.1.4]
* PLA2G5 (122228296): secretory phospholipase A2 [K01047; EC 3.1.1.4]
* PLD2 (122206754): phospholipase D1/2 [K01115; EC 3.1.4.4]
* PLD1 (122229762): phospholipase D1/2 [K01115; EC 3.1.4.4]
* PLCG1 (122215535): phosphatidylinositol phospholipase C, gamma-1 [K01116; EC 3.1.4.11]
* BAD (122200085): Bcl-2-antagonist of cell death [K02158]
* CALM3 (122208325): calmodulin [K02183]
* CALM2 (122216025): calmodulin [K02183]
* 122216964: calmodulin [K02183]
* CALML4 (122221873): calmodulin [K02183]
* CALM1 (122223048): calmodulin [K02183]
* 122223822: calmodulin [K02183]
* 122225490: calmodulin [K02183]
* CALML6 (122227324): calmodulin [K02183]
* NFKB1 (122218004): nuclear factor NF-kappa-B p105 subunit [K02580]
* NGF (122228499): nerve growth factor, beta [K02582]
* NGFR (122206273): tumor necrosis factor receptor superfamily member 16 [K02583]
* PIK3R2 (122214173): phosphoinositide-3-kinase regulatory subunit alpha/beta/delta [K02649]
* PIK3R1 (122220865): phosphoinositide-3-kinase regulatory subunit alpha/beta/delta [K02649]
* 122226940: phosphoinositide-3-kinase regulatory subunit alpha/beta/delta [K02649]
* PRKCA (122207303): classical protein kinase C alpha type [K02677; EC 2.7.11.13]
* ETS1 (122200986): C-ets-1 [K02678]
* HRAS (122199586): GTPase HRas [K02833]
* SOS1 (122216393): son of sevenless [K03099]
* SOS2 (122222562): son of sevenless [K03099]
* NTRK1 (122211942): neurotrophic tyrosine kinase receptor type 1 [K03176; EC 2.7.10.1]
* HTR7 (122202097): 5-hydroxytryptamine receptor 7 [K04163]
* PRKACA (122214051): protein kinase A [K04345; EC 2.7.11.11]
* PRKACB (122227724): protein kinase A [K04345; EC 2.7.11.11]
* GNG14 (122214003): guanine nucleotide-binding protein G(I)/G(S)/G(O) subunit gamma-12 [K04347]
* GNG12 (122227540): guanine nucleotide-binding protein G(I)/G(S)/G(O) subunit gamma-12 [K04347]
* RASGRF1 (122221500): Ras-specific guanine nucleotide-releasing factor 1 [K04349]
* RASGRP1 (122222205): RAS guanyl-releasing protein 1 [K04350]
* RASA1 (122222429): Ras GTPase-activating protein 1 [K04352]
* RAP1A (122228387): Ras-related protein Rap-1A [K04353]
* BDNF (122199813): brain-derived neurotrophic factor [K04355]
* NTF3 (122224135): neurotrophin 3 [K04356]
* EGF (122217951): epidermal growth factor [K04357]
* FGF4 (122201097): fibroblast growth factor [K04358]
* FGF3 (122201370): fibroblast growth factor [K04358]
* FGF18 (122201427): fibroblast growth factor [K04358]
* FGF8 (122202129): fibroblast growth factor [K04358]
* FGF22 (122213255): fibroblast growth factor [K04358]
* FGF9 (122214314): fibroblast growth factor [K04358]
* FGF20 (122216856): fibroblast growth factor [K04358]
* FGF17 (122216883): fibroblast growth factor [K04358]
* FGF5 (122217093): fibroblast growth factor [K04358]
* FGF7 (122222062): fibroblast growth factor [K04358]
* FGF6 (122225540): fibroblast growth factor [K04358]
* FGF10 (122226690): fibroblast growth factor [K04358]
* PDGFA (122210061): platelet-derived growth factor subunit A [K04359]
* NTRK2 (122204954): neurotrophic tyrosine kinase receptor type 2 [K04360; EC 2.7.10.1]
* EGFR (122205603): epidermal growth factor receptor [K04361; EC 2.7.10.1]
* FGFR1 (122217613): fibroblast growth factor receptor 1 [K04362; EC 2.7.10.1]
* PDGFRA (122218228): platelet-derived growth factor receptor alpha [K04363; EC 2.7.10.1]
* GRB2 (122207289): growth factor receptor-bound protein 2 [K04364]
* RAF1 (122203952): RAF proto-oncogene serine/threonine-protein kinase [K04366; EC 2.7.11.1]
* MAP2K1 (122221892): mitogen-activated protein kinase kinase 1 [K04368; EC 2.7.12.2]
* MAP2K2 (122213780): mitogen-activated protein kinase kinase 2 [K04369; EC 2.7.12.2]
* MAPK1 (122203763): mitogen-activated protein kinase 1/3 [K04371; EC 2.7.11.24]
* MAPK3 (122209715): mitogen-activated protein kinase 1/3 [K04371; EC 2.7.11.24]
* FASLG (122211888): tumor necrosis factor ligand superfamily member 6 [K04389]
* RAC1 (122210076): Ras-related C3 botulinum toxin substrate 1 [K04392]
* PAK1 (122201082): p21-activated kinase 1 [K04409; EC 2.7.11.1]
* PAK2 (122229638): p21-activated kinase 2 [K04410; EC 2.7.11.1]
* STK4 (122215494): serine/threonine kinase 4 [K04411]
* MAPK8 (122202777): mitogen-activated protein kinase 8/9/10 (c-Jun N-terminal kinase) [K04440; EC 2.7.11.24]
* MAPK9 (122216097): mitogen-activated protein kinase 8/9/10 (c-Jun N-terminal kinase) [K04440; EC 2.7.11.24]
* MAPK10 (122218073): mitogen-activated protein kinase 8/9/10 (c-Jun N-terminal kinase) [K04440; EC 2.7.11.24]
* AKT2 (122209105): RAC serine/threonine-protein kinase [K04456; EC 2.7.11.1]
* AKT3 (122212478): RAC serine/threonine-protein kinase [K04456; EC 2.7.11.1]
* AKT1 (122223188): RAC serine/threonine-protein kinase [K04456; EC 2.7.11.1]
* CHUK (122202685): inhibitor of nuclear factor kappa-B kinase subunit alpha [K04467; EC 2.7.11.10]
* RHOA (122214341): Ras homolog gene family, member A [K04513]
* INS (122200535): insulin [K04526]
* INSR (122213899): insulin receptor [K04527; EC 2.7.10.1]
* GNB1 (122226813): guanine nucleotide-binding protein G(I)/G(S)/G(T) subunit beta-1 [K04536]
* GNB2 (122209485): guanine nucleotide-binding protein G(I)/G(S)/G(T) subunit beta-2 [K04537]
* GNB5 (122222027): guanine nucleotide-binding protein subunit beta-5 [K04539]
* GNG3 (122199593): guanine nucleotide-binding protein G(I)/G(S)/G(O) subunit gamma-3 [K04540]
* 122201058: guanine nucleotide-binding protein G(I)/G(S)/G(O) subunit gamma-3 [K04540]
* GNG4 (122202528): guanine nucleotide-binding protein G(I)/G(S)/G(O) subunit gamma-4 [K04541]
* GNG7 (122213725): guanine nucleotide-binding protein G(I)/G(S)/G(O) subunit gamma-7 [K04543]
* GNG8 (122208629): guanine nucleotide-binding protein G(I)/G(S)/G(O) subunit gamma-8 [K04544]
* GNG10 (122204702): guanine nucleotide-binding protein G(I)/G(S)/G(O) subunit gamma-10 [K04545]
* GNG11 (122213473): guanine nucleotide-binding protein G(I)/G(S)/G(O) subunit gamma-11 [K04546]
* GNG13 (122209965): guanine nucleotide-binding protein G(I)/G(S)/G(O) subunit gamma-13 [K04547]
* GNGT1 (122207754): guanine nucleotide-binding protein G(T) subunit gamma-T1 [K04548]
* GNGT2 (122206302): guanine nucleotide-binding protein G(I)/G(S)/G(O) subunit gamma-T2 [K04549]
* BCL2L1 (122215688): Bcl-2-like 1 (apoptosis regulator Bcl-X) [K04570]
* RELA (122199286): transcription factor p65 [K04735]
* IGF1R (122221672): insulin-like growth factor 1 receptor [K05087; EC 2.7.10.1]
* PDGFRB (122226329): platelet-derived growth factor receptor beta [K05089; EC 2.7.10.1]
* CSF1R (122226362): macrophage colony-stimulating factor 1 receptor [K05090; EC 2.7.10.1]
* KIT (122218227): proto-oncogene tyrosine-protein kinase Kit [K05091; EC 2.7.10.1]
* FLT3 (122220415): fms-related tyrosine kinase 3 [K05092; EC 2.7.10.1]
* FGFR2 (122201878): fibroblast growth factor receptor 2 [K05093; EC 2.7.10.1]
* FGFR3 (122218692): fibroblast growth factor receptor 3 [K05094; EC 2.7.10.1]
* FGFR4 (122224206): fibroblast growth factor receptor 4 [K05095; EC 2.7.10.1]
* FLT1 (122220373): FMS-like tyrosine kinase 1 [K05096; EC 2.7.10.1]
* FLT4 (122216065): FMS-like tyrosine kinase 4 [K05097; EC 2.7.10.1]
* KDR (122218226): kinase insert domain protein receptor [K05098; EC 2.7.10.1]
* MET (122210195): proto-oncogene tyrosine-protein kinase Met [K05099; EC 2.7.10.1]
* EPHA2 (122227580): Eph receptor A2 [K05103; EC 2.7.10.1]
* TEK (122204670): endothelial-specific receptor tyrosine kinase [K05121; EC 2.7.10.1]
* GRIN1 (122205317): glutamate receptor ionotropic, NMDA 1 [K05208]
* GRIN2A (122209435): glutamate receptor ionotropic, NMDA 2A [K05209]
* GRIN2B (122224274): glutamate receptor ionotropic, NMDA 2B [K05210]
* TBK1 (122224782): TANK-binding kinase 1 [K05410; EC 2.7.11.10]
* VEGFA (122220678): vascular endothelial growth factor A [K05448]
* VEGFC (122217346): vascular endothelial growth factor C/D [K05449]
* PDGFD (122199435): platelet derived growth factor C/D [K05450]
* PDGFC (122217758): platelet derived growth factor C/D [K05450]
* CSF1 (122228318): macrophage colony-stimulating factor 1 [K05453]
* FLT3LG (122207913): fms-related tyrosine kinase 3 ligand [K05454]
* IGF1 (122225002): insulin-like growth factor 1 [K05459]
* HGF (122206900): hepatocyte growth factor [K05460]
* KITLG (122224892): KIT ligand [K05461]
* EFNA3 (122211572): ephrin-A [K05462]
* EFNA4 (122212321): ephrin-A [K05462]
* EFNA1 (122212326): ephrin-A [K05462]
* EFNA2 (122213688): ephrin-A [K05462]
* EFNA5 (122223756): ephrin-A [K05462]
* ANGPT1 (122210670): angiopoietin 1 [K05465]
* ANGPT2 (122217324): angiopoietin 2 [K05466]
* ANGPT4 (122215710): angiopoietin 4 [K05467]
* AFDN (122220605): afadin [K05702]
* TIAM1 (122229758): T-lymphoma invasion and metastasis-inducing protein 1 [K05731]
* PAK6 (122222197): p21-activated kinase 6 [K05735; EC 2.7.11.1]
* PAK5 (122214960): p21-activated kinase 5 [K05736; EC 2.7.11.1]
* PLCG2 (122207910): phosphatidylinositol phospholipase C, gamma-2 [K05859; EC 3.1.4.11]
* 122201660: phosphatidylinositol phospholipase C, epsilon [K05860; EC 3.1.4.11]
* SHC1 (122211751): SHC-transforming protein 1 [K06279]
* ABL1 (122205661): abelson tyrosine-protein kinase 1 [K06619; EC 2.7.10.2]
* IKBKB (122217580): inhibitor of nuclear factor kappa-B kinase subunit beta [K07209; EC 2.7.11.10]
* PTPN11 (122204265): tyrosine-protein phosphatase non-receptor type 11 [K07293; EC 3.1.3.48]
* 122228097: tyrosine-protein phosphatase non-receptor type 11 [K07293; EC 3.1.3.48]
* 122215969: tyrosine-protein kinase ZAP-70 [K07360; EC 2.7.10.2]
* LAT (122209698): linker for activation of T cells family member 1 [K07362]
* KRAS (122224356): GTPase KRas [K07827]
* NRAS (122228482): GTPase NRas [K07828]
* RRAS (122208739): Ras-related protein R-Ras [K07829]
* RRAS2 (122199216): Ras-related protein R-Ras2 [K07830]
* MRAS (122229382): Ras-related protein M-Ras [K07831]
* RALA (122205935): Ras-related protein Ral-A [K07834]
* RALB (122228825): Ras-related protein Ral-B [K07835]
* RAP1B (122224810): Ras-related protein Rap-1B [K07836]
* RAC2 (122225095): Ras-related C3 botulinum toxin substrate 2 [K07860]
* RAC3 (122206155): Ras-related C3 botulinum toxin substrate 3 [K07861]
* RAB5A (122198735): Ras-related protein Rab-5A [K07887]
* RAB5B (122224674): Ras-related protein Rab-5B [K07888]
* RAB5C (122205930): Ras-related protein Rab-5C [K07889]
* ARF6 (122222537): ADP-ribosylation factor 6 [K07941]
* RAPGEF5 (122208656): Rap guanine nucleotide exchange factor 5 [K08019]
* NF1 (122206337): neurofibromin 1 [K08052]
* RASA2 (122230122): Ras GTPase-activating protein 2 [K08053]
* GAB2 (122201421): GRB2-associated-binding protein 2 [K08091]
* RALGDS (122204750): ral guanine nucleotide dissociation stimulator [K08732]
* RALBP1 (122202981): RalA-binding protein 1 [K08773]
* TGFA (122216172): transforming growth factor, alpha [K08774]
* ABL2 (122211604): abelson tyrosine-protein kinase 2 [K08887; EC 2.7.10.2]
* REL (122216085): c-Rel proto-oncogene protein [K09254]
* GAB1 (122217827): GRB2-associated-binding protein 1 [K09593]
* RASSF1 (122214382): Ras association domain-containing protein 1 [K09850]
* BRAP (122204266): BRCA1-associated protein [K10632; EC 2.3.2.27]
* RASGRF2 (122222196): Ras-specific guanine nucleotide-releasing factor 2 [K12326]
* RASGRP2 (122199454): RAS guanyl-releasing protein 2 [K12361]
* RASGRP3 (122216436): RAS guanyl-releasing protein 3 [K12362]
* RASGRP4 (122207994): RAS guanyl-releasing protein 4 [K12363]
* RASA3 (122215508): Ras GTPase-activating protein 3 [K12380]
* NTF4 (122208745): neurotrophin 4 [K12457]
* 122229424: phosphatidylserine sn-1 acylhydrolase [K13618; EC 3.1.1.111]
* IGF2 (122200534): insulin-like growth factor 2 [K13769]
* KSR1 (122206771): kinase suppressor of Ras 1 [K14958]
* PLA2G4A (122212362): cytosolic phospholipase A2 [K16342; EC 3.1.1.4]
* PLA2G4F (122222140): cytosolic phospholipase A2 [K16342; EC 3.1.1.4]
* PLA2G4E (122222141): cytosolic phospholipase A2 [K16342; EC 3.1.1.4]
* PLA2G4D (122222555): cytosolic phospholipase A2 [K16342; EC 3.1.1.4]
* PLA2G6 (122225123): calcium-independent phospholipase A2 [K16343; EC 3.1.1.4]
* 122200143: HRAS-like suppressor 3 [K16817; EC 3.1.1.32, 3.1.1.4]
* VEGFB (122200496): vascular endothelial growth factor B [K16858]
* PGF (122221384): placenta growth factor [K16859]
* PDGFB (122225142): platelet-derived growth factor subunit B [K17386]
* SHC2 (122213645): SHC-transforming protein 2 [K17447]
* SHC3 (122204960): SHC-transforming protein 3 [K17448]
* SHC4 (122222065): SHC-transforming protein 4 [K17449]
* RASA4B (122209737): Ras GTPase-activating protein 4 [K17630]
* SYNGAP1 (122219778): Ras/Rap GTPase-activating protein SynGAP [K17631]
* RASAL1 (122203383): RAS protein activator-like 1 [K17632]
* RASAL2 (122212149): RAS protein activator-like 2 [K17633]
* RASAL3 (122214101): RAS protein activator-like 3 [K17634]
* RGL1 (122211427): ral guanine nucleotide dissociation stimulator-like 1 [K17635]
* RGL2 (122219764): ral guanine nucleotide dissociation stimulator-like 2 [K17636]
* EXOC2 (122219636): exocyst complex component 2 [K17637]
* RIN1 (122200948): Ras and Rab interactor 1 [K17638]
* FGF1 (122219624): fibroblast growth factor 1 [K18496]
* FGF2 (122218441): fibroblast growth factor 2 [K18497]
* KSR2 (122203240): kinase suppressor of Ras 2 [K18529; EC 2.7.11.1]
* SHOC2 (122202530): leucine-rich repeat protein SHOC2 [K19613]
* PRKCB (122209806): classical protein kinase C beta type [K19662; EC 2.7.11.13]
* PRKCG (122208515): classical protein kinase C gamma type [K19663; EC 2.7.11.13]
* ETS2 (122229644): C-ets-2 [K21932]
* FGF23 (122225538): fibroblast growth factor 23 [K22428]
* FGF21 (122208967): fibroblast growth factor 21 [K22429]
* FGF19 (122201369): fibroblast growth factor 19 [K22603]
* RALGAPA2 (122215869): Ral GTPase-activating protein subunit alpha [K25768]
* RALGAPA1 (122222465): Ral GTPase-activating protein subunit alpha [K25768]
* RALGAPB (122215553): Ral GTPase-activating protein subunit beta [K25769]
